Pentose phosphate pathway in Herbaspirillum hiltneri N3
Subsystem of EMBL GEMs Herbaspirillum hiltneri N3, a genome-scale metabolic model of Herbaspirillum hiltneri N3. It holds 12 reactions and 13 genes.
The model file names no subsystems; reactions are grouped by the subsystem or pathway that their identifiers have in BiGG, VMH, KEGG or MetaCyc, so a group may be only a fragment of its pathway.

1. Sedoheptulose 1,7-bisphosphate D-glyceraldehyde-3-phosphate-lyase, EC 4.1.2.13
   Sedoheptulose 1,7-bisphosphate ⇌ Dihydroxyacetone phosphate + D-Erythrose 4-phosphate  (cytosol)
   Genes: WP_007878631.1

2. Transaldolase, EC 2.2.1.2
   Glyceraldehyde 3-phosphate + Sedoheptulose 7-phosphate ⇌ D-Erythrose 4-phosphate + D-Fructose 6-phosphate  (cytosol)
   Genes: WP_053200640.1

3. Transketolase, EC 2.2.1.1
   D-Erythrose 4-phosphate + D-Xylulose 5-phosphate ⇌ D-Fructose 6-phosphate + Glyceraldehyde 3-phosphate  (cytosol)
   Genes: WP_053199903.1 or (WP_053194916.1 and WP_053194918.1)

4. Transketolase, EC 2.2.1.1
   Alpha-D-Ribose 5-phosphate + D-Xylulose 5-phosphate ⇌ Glyceraldehyde 3-phosphate + Sedoheptulose 7-phosphate  (cytosol)
   Genes: WP_053199903.1 or (WP_053194916.1 and WP_053194918.1)

5. Glucose 6-phosphate dehydrogenase, EC 1.1.1.49
   D-Glucose 6-phosphate + NADP+ ⇌ 6-phospho-D-glucono-1,5-lactone + H+ + NADPH  (cytosol)
   Genes: WP_053196142.1 or WP_053200633.1

6. 6-phosphogluconolactonase, EC 3.1.1.31
   6-phospho-D-glucono-1,5-lactone + H2O → 6-Phospho-D-gluconate + H+  (cytosol)
   Genes: WP_053201451.1

7. 6-phosphogluconate dehydratase, EC 4.2.1.12
   6-Phospho-D-gluconate → 2-Dehydro-3-deoxy-D-gluconate 6-phosphate + H2O  (cytosol)
   Genes: WP_053200629.1

8. 2-dehydro-3-deoxy-phosphogluconate aldolase, EC 4.1.2.55
   2-Dehydro-3-deoxy-D-gluconate 6-phosphate → Glyceraldehyde 3-phosphate + Pyruvate  (cytosol)
   Genes: WP_053200628.1

9. Glucose 6 phosphate isomerase, EC 5.3.1.9
   D-Glucose 6-phosphate ⇌ Beta D glucose 6 phosphate  (cytosol)
   Genes: WP_053200631.1

10. Beta-D-Glucose-6-phosphate NADP+ 1-oxoreductase, EC 1.1.1.49
   NADP+ + Beta D glucose 6 phosphate → 6-phospho-D-glucono-1,5-lactone + H+ + NADPH  (cytosol)
   Genes: WP_053200633.1

11. Ribose-5-phosphate isomerase, EC 5.3.1.6
   Alpha-D-Ribose 5-phosphate ⇌ D-Ribulose 5-phosphate  (cytosol)
   Genes: WP_053200609.1

12. Ribulose 5-phosphate 3-epimerase, EC 5.1.3.1
   D-Ribulose 5-phosphate ⇌ D-Xylulose 5-phosphate  (cytosol)
   Genes: WP_053195103.1

Genes: WP_053200628.1, WP_053200629.1, WP_007878631.1, WP_053200633.1, WP_053196142.1, WP_053200631.1, WP_053201451.1, WP_053195103.1, WP_053200609.1, WP_053200640.1, WP_053199903.1, WP_053194916.1, WP_053194918.1